Xylene degradation in Parabacteroides johnsonii CL02T12C29
Subsystem of AGORA2 Parabacteroides johnsonii CL02T12C29, a genome-scale metabolic model of Parabacteroides johnsonii CL02T12C29, version 2.01. It holds 3 reactions and 2 genes.
Reactions are grouped by the subsystem they have in other AGORA2 strains.

- 2-Hydroxy-3-carboxy-6-oxo-7-methylocta-2,4-dienoate + H+ <=> 2-Hydroxy-6-oxo-7-methylocta-2,4-dienoate + CO2 in the cytoplasm. 2-Hydroxy-3-carboxy-6-oxo-7-methylocta-2,4-dienoate carboxy-lyase, encoded by WP_008157496.1.
- 2-Hydroxy-6-oxo-7-methylocta-2,4-dienoate + H2O <=> H+ + Isobutyrate, 2-Methylpropanoate + 2-Oxopent-4-enoate in the cytoplasm. 2-Hydroxy-6-oxo-7-methylocta-2,4-dienoate acylhydrolase, encoded by HMPREF1077_RS15200.
- Acetate + H+ + 2-Oxopent-4-enoate <=> 2-Hydroxy-6-oxo-hept-2,4-dienoate + H2O in the cytoplasm. 2-hydroxymuconic semi-aldehyde (m-xylene), encoded by HMPREF1077_RS15200.

Genes: WP_008157496.1, HMPREF1077_RS15200